# Sulfoquinovose metabolism - Thauera sp. GDN1
KEGG pathway thag00566
Organism: Thauera sp. GDN1 (Prokaryotes > Bacteria > Betaproteobacteria > Thauera)
Derived from the reference map by orthology, which does not show that the pathway is active here.
Only part of this genome's gene assignments is listed here.

Reactions
(2R)-3-Sulfolactate <=> 3-Sulfopyruvate. (2R)-3-Sulfolactate + NAD+ <=> 3-Sulfopyruvate + NADH + H+ (R07136, EC 1.1.1.37). Catalysed by malate dehydrogenase: mdh (CKCBHOJB_01749).
